16bestgem Fucus serratus MALE: pyridoxal 5'-phosphate salvage I
Organism: Fucus serratus
6 reactions and 9 genes.

reaction | equation | compartment | EC | gene rule | PMID
ATP:pyridoxal 5'-phosphotransferase | ATP + pyridoxine => H+ + ADP + pyridoxine 5'-phosphate | cytosol | - | F_serratus_M_contig100_112_1 and F_serratus_M_contig4203_12988_1 | -
Pyridoxine 5-phosphate:oxygen oxidoreductase (deaminating) | dioxygen + pyridoxine 5'-phosphate => hydrogen peroxide + pyridoxal 5'-phosphate | cytosol | - | (F_serratus_M_contig301_9785_1) or (F_serratus_M_contig110_940_1) or (F_serratus_M_contig1550_3718_1) or (F_serratus_M_contig1409_2950_1) or (F_serratus_M_contig1442_3151_1) or (F_serratus_M_contig1409_2950_1 and F_serratus_M_contig301_9785_1) | -
ATP:pyridoxal 5'-phosphotransferase | ATP + pyridoxamine => H+ + ADP + pyridoxamine 5'-phosphate | cytosol | - | F_serratus_M_contig100_112_1 and F_serratus_M_contig4203_12988_1 | -
Pyridoxamine-5'-phosphate:oxygen oxidoreductase (deaminating) | dioxygen + H2O + pyridoxamine 5'-phosphate => pyridoxal 5'-phosphate + ammonium + hydrogen peroxide | cytosol | - | (F_serratus_M_contig110_940_1) or (F_serratus_M_contig1550_3718_1) or (F_serratus_M_contig1442_3151_1) or (F_serratus_M_contig1409_2950_1) or (F_serratus_M_contig301_9785_1) or (F_serratus_M_contig1409_2950_1 and F_serratus_M_contig301_9785_1) | -
Pyridoxine:NADP+ 4-oxidoreductase | NADP+ + pyridoxine <=> H+ + NADPH + pyridoxal | cytosol | - | (F_serratus_M_contig61_16835_1) or (F_serratus_M_contig359_11469_1) | -
ATP:pyridoxal 5'-phosphotransferase | pyridoxal + ATP => pyridoxal 5'-phosphate + H+ + ADP | cytosol | - | F_serratus_M_contig100_112_1 and F_serratus_M_contig4203_12988_1 | -